Ribosome - Dreissena polymorpha (zebra mussel)
KEGG pathway dpol03010
Organism: Dreissena polymorpha (zebra mussel) (Eukaryotes > Animals > other Protostomes > Mollusks)
Projected from a reference pathway through KEGG orthologs, so not all of it need apply to this organism.
Class: Genetic Information Processing > Translation

Genes:
* 127838766: 28S ribosomal protein S2, mitochondrial-like [K02967]
* 127875438: putative 28S ribosomal protein S5, mitochondrial [K02988]
* 127851270: probable 28S ribosomal protein S6, mitochondrial [K02990]
* 127851741: 28S ribosomal protein S9, mitochondrial-like [K02996]
* 127871761: 28S ribosomal protein S10, mitochondrial-like [K02946]
* 127873680: 28S ribosomal protein S12, mitochondrial-like [K02950]
* 127858410: 28S ribosomal protein S14, mitochondrial-like [K02954]
* 127880158: 28S ribosomal protein S16, mitochondrial-like isoform X1 [K02959]
* 127870847: 39S ribosomal protein S18a, mitochondrial-like [K02963]
* 127841998: uncharacterized protein LOC127841998 [K02963]
* 127882190: 28S ribosomal protein S21, mitochondrial-like [K02970]
* 127867392: 40S ribosomal protein S2 isoform X1 [K02981]
* 127877747: 40S ribosomal protein S3 [K02985]
* 127876467: 40S ribosomal protein S3a-like [K02984]
* 127876468: 40S ribosomal protein S3a isoform X1 [K02984]
* 127853486: 40S ribosomal protein S4-like [K02987]
* 127853487: 40S ribosomal protein S4-like [K02987]
* 127837430: 40S ribosomal protein S5 [K02989]
* 127837890: 40S ribosomal protein S5 [K02989]
* 127839580: uncharacterized protein LOC127839580 [K02989]
* 127877448: 40S ribosomal protein S6-like [K02991]
* 127861959: 40S ribosomal protein S7-like [K02993]
* 127864842: 40S ribosomal protein S8-like [K02995]
* 127836999: 40S ribosomal protein S8-like [K02995]
* 127868424: 40S ribosomal protein S9 [K02997]
* 127871149: 40S ribosomal protein S10-like [K02947]
* 127844139: 40S ribosomal protein S11-like [K02949]
* 127873645: 40S ribosomal protein S12-like [K02951]
* 127873663: 40S ribosomal protein S12-like isoform X1 [K02951]
* 127842698: 40S ribosomal protein S13 [K02953]
* 127868715: 40S ribosomal protein S14 [K02955]
* 127868716: 40S ribosomal protein S14 isoform X1 [K02955]
* 127879267: 40S ribosomal protein S15-like isoform X1 [K02958]
* 127865946: 40S ribosomal protein S15Aa [K02957]
* 127831180: 40S ribosomal protein S16 [K02960]
* 127876844: 40S ribosomal protein S17-like [K02962]
* 127837328: 40S ribosomal protein S18 isoform X1 [K02964]
* 127861068: 40S ribosomal protein S19-like isoform X1 [K02966]
* 127856628: 40S ribosomal protein S20 [K02969]
* 127862007: 40S ribosomal protein S21-like [K02971]
* 127881953: 40S ribosomal protein S23 [K02973]
* 127866028: 40S ribosomal protein S24-like [K02974]
* 127860362: 40S ribosomal protein S25-like [K02975]
* 127848674: 40S ribosomal protein S26-like [K02976]
* 127848907: 40S ribosomal protein S26-like [K02976]
* 127868196: 40S ribosomal protein S27 [K02978]
* 127871763: ubiquitin-40S ribosomal protein S27a [K02977]
* 127832663: ubiquitin-40S ribosomal protein S27a [K02977]
* 127873353: FAU ubiquitin-like and ribosomal protein S30 [K02983]
* 127873354: FAU ubiquitin-like and ribosomal protein S30 [K02983]
* 127866541: 40S ribosomal protein SA-like [K02998]
* 127881242: 39S ribosomal protein L2, mitochondrial-like [K02886]
* 127844444: 39S ribosomal protein L3, mitochondrial-like [K02906]
* 127847052: 39S ribosomal protein L4, mitochondrial-like [K02926]
* 127866525: 39S ribosomal protein L12, mitochondrial-like [K02935]
* 127848595: 50S ribosomal protein L10-like [K02864]
* 127874582: 39S ribosomal protein L11, mitochondrial-like isoform X1 [K02867]
* 127853255: 39S ribosomal protein L13, mitochondrial-like [K02871]
* 127873047: 39S ribosomal protein L14, mitochondrial-like [K02874]
* 127873088: 39S ribosomal protein L14, mitochondrial-like [K02874]
* 127857420: LOW QUALITY PROTEIN: 39S ribosomal protein L15, mitochondrial-like [K02876]
* 127861546: 39S ribosomal protein L15, mitochondrial-like [K02876]
* 127851153: 39S ribosomal protein L16, mitochondrial-like [K02878]
* 127867767: 39S ribosomal protein L17, mitochondrial-like [K02879]
* 127840924: 39S ribosomal protein L18, mitochondrial-like [K02881]
* 127840933: 39S ribosomal protein L18, mitochondrial-like [K02881]
* 127853780: 39S ribosomal protein L19, mitochondrial-like [K02884]
* 127831749: 39S ribosomal protein L20, mitochondrial-like isoform X1 [K02887]
* 127853374: 39S ribosomal protein L21, mitochondrial-like [K02888]
* 127854049: 39S ribosomal protein L21, mitochondrial-like [K02888]
* 127876521: 39S ribosomal protein L22, mitochondrial-like [K02890]
* 127880031: 39S ribosomal protein L22, mitochondrial-like [K02890]
* 127853161: 39S ribosomal protein L23, mitochondrial-like [K02892]
* 127866857: uncharacterized protein LOC127866857 [K02899]
* 127877003: 39S ribosomal protein L28, mitochondrial-like isoform X1 [K02902]
* 127860961: 39S ribosomal protein L32, mitochondrial-like [K02911]
* 127861048: 39S ribosomal protein L32, mitochondrial-like [K02911]
* 127841999: 39S ribosomal protein L35, mitochondrial-like [K02916]
* 127865839: 60S ribosomal protein L3-like [K02925]
* 127877705: 60S ribosomal protein L4-like isoform X1 [K02930]
* 127837479: 60S ribosomal protein L5-A-like [K02932]
* 127842941: 60S ribosomal protein L6-like [K02934]
* 127857799: 60S ribosomal protein L7-like [K02937]
* 127837100: 60S ribosomal protein L7a-like [K02936]
* 127833374: 60S ribosomal protein L8-like [K02938]
* 127870974: 60S ribosomal protein L9-like [K02940]
* 127880237: 60S ribosomal protein L9-like [K02940]
* 127868455: 60S ribosomal protein L10-like [K02866]
* 127853156: 60S ribosomal protein L10a-like isoform X1 [K02865]
* 127857734: 60S ribosomal protein L11-like [K02868]
* 127851166: 60S ribosomal protein L12-like isoform X1 [K02870]
* 127843596: 60S ribosomal protein L13-like [K02873]
* 127852231: 60S ribosomal protein L13a-like [K02872]
* 127843928: 60S ribosomal protein L14-like [K02875]
* 127844890: 60S ribosomal protein L14-like [K02875]
* 127841296: 60S ribosomal protein L15-like [K02877]
* 127876881: 60S ribosomal protein L17-like isoform X1 [K02880]
* 127868836: 60S ribosomal protein L18-like [K02883]
* 127832301: 60S ribosomal protein L18a-like [K02882]
* 127864808: 60S ribosomal protein L19-like [K02885]
* 127873086: 60S ribosomal protein L19-like [K02885]
* 127877975: 60S ribosomal protein L21-like [K02889]
* 127855611: 60S ribosomal protein L23 [K02894]
* 127843920: 60S ribosomal protein L23a-like [K02893]
* 127853426: 60S ribosomal protein L24-like [K02896]
* 127875960: probable ribosome biogenesis protein RLP24 [K02896]
* 127843254: 60S ribosomal protein L26-like [K02898]
* 127854671: 60S ribosomal protein L27-like [K02901]
* 127855640: 60S ribosomal protein L27-like [K02901]
* 127837466: 60S ribosomal protein L27a-like [K02900]
* 127837598: 60S ribosomal protein L28-like isoform X1 [K02903]
* 127839893: 60S ribosomal protein L28-like [K02903]
* 127881738: 60S ribosomal protein L30-like [K02908]
* 127832396: 60S ribosomal protein L30-like [K02908]
* 127879395: 60S ribosomal protein L31-like isoform X1 [K02910]
* 127870793: 60S ribosomal protein L32-like [K02912]
* 127868837: 60S ribosomal protein L34-like [K02915]
* 127859754: 60S ribosomal protein L35-like [K02918]
* 127879341: 60S ribosomal protein L35-like [K02918]
* 127835302: 60S ribosomal protein L35a-like [K02917]
* 127861403: probable 60S ribosomal protein L37-A [K02922]
* 127854845: 60S ribosomal protein L37a [K02921]
* 127859905: ubiquitin-60S ribosomal protein L40 [K02927]
* 127849710: uncharacterized protein LOC127849710 [K02929]
* 127857010: 60S acidic ribosomal protein P0-like [K02941]
* 127857832: 60S acidic ribosomal protein P0-like [K02941]
* 127848346: 60S acidic ribosomal protein P1-like [K02942]
* 127868358: 60S acidic ribosomal protein P2-like [K02943]
* 127868359: 60S acidic ribosomal protein P2-like [K02943]
* 127851982: small subunit ribosomal RNA [K01979]
* 127832867: small subunit ribosomal RNA [K01979]
* 127832874: large subunit ribosomal RNA [K01982]
* 127832873: large subunit ribosomal RNA [K01982]
